Sulfur Metabolism (Isethionate) (SMP0422347, PW435673)

Organism: Bacteroides sp. 2_1_22
Category: Metabolite Pathway / Metabolic
Propagated by homology from SMP0000943

Description
The sulfur metabolism pathway starts in three possible ways. The first is the uptake of sulfate through an active transport reaction via a sulfate transport system containing an ATP-binding protein which hydrolyses ATP. Sulfate is converted by the sulfate adenylyltransferase enzymatic complex to adenosine phosphosulfate through the addition of adenine from a molecule of ATP, along with one phosphate group. Adenosine phosphosulfate is further converted to phoaphoadenosine phosphosulfate through an ATP hydrolysis and dehydrogenation reaction by the adenylyl-sulfate kinase. Phoaphoadenosine phosphosulfate is finally dehydrogenated and converted to sulfite by phosphoadenosine phosphosulfate reductase. This reaction requires magnesium, and adenosine 3',5'-diphosphate is the bi-product. A thioredoxin is also oxidized. Sulfite can also be produced from the dehydrogenation of cyanide along with the conversion of thiosulfate to thiocyanate by the thiosulfate sulfurtransferase enzymatic complex. Sulfite next undergoes a series of reactions that lead to the production of pyruvic acid, which is a precursor for pathways such as gluconeogenesis. The first reaction in this series is the conversion of sulfite to hydrogen sulfide through hygrogenation and the deoxygenation of sulfite to form a water molecule. The reaction is catalyzed by the sulfite reductase [NADPH] flavoprotein alpha and beta components. Siroheme, 4Fe-4S, flavin mononucleotide, and FAD function as cofactors or prosthetic groups. Hydrogen sulfide next undergoes dehydrogenation in a reversible reaction to form L-Cysteine and acetic acid, via the cysteine synthase complex and the coenzyme pyridoxal 5'-phosphate. L-Cysteine is dehydrogenated and converted to 2-aminoacrylic acid (a bronsted acid) and hydrogen sulfide(which may be reused) by a larger enzymatic complex composed of cysteine synthase A/B, protein malY, cystathionine-β-lyase, and tryptophanase, along with the coenzyme pyridoxal 5'-phosphate. 2-aminoacrylic acid isomerizes to 2-iminopropanoate, which along with a water molecule and a hydrogen ion is lastly converted to pyruvic acid and ammonium in a spontaneous fashion. The second possible initial starting point for sulfur metabolism is the import of taurine(an alternate sulfur source) into the cytoplasm via the taurine ABC transporter complex. Taurine, oxoglutaric acid, and oxygen are converted to sulfite by the alpha-ketoglutarate-dependent taurine dioxygenase. Carbon dioxide, succinic acid, and aminoacetaldehyde are bi-products of this reaction. Sulfite next enters pyruvic acid synthesis as already described. The third variant of sulfur metabolism starts with the import of an alkyl sulfate, in this case 1-butanesulfonate, into the cytoplasm via an aliphatic sulfonate ABC transporter complex which hydrolyses ATP. 1-butanesulfonate is dehydrogenated and along with oxygen is converted to sulfite and betaine aldehyde by the FMNH2-dependent alkanesulfonate monooxygenase enzyme. Water and flavin mononucleotide(which is used in a subsequent reaction as a prosthetic group) are also produced. Sulfite is next converted to pyruvic acid by the process already described.

Compounds and other labels in the diagram
2-Aminoacrylic acid; 2-iminopropanoate; Acetic acid; Acetylhomoserine; Adenosine 3',5'-diphosphate; Adenosine phosphosulfate; Aminoacetaldehyde; Ammonium; Cyanide; Disulfide ; Flavin Mononucleotide; FMNH2; Glycine; Hydrogen sulfide;  isethionate; L-Cysteine; Magnesium; NADP; NADPH; O-Acetylserine; oxidized thioredoxin ; Oxoglutaric acid; Phosphoadenosine phosphosulfate; Protein; Pyridine; Pyridoxal 5'-phosphate; Pyruvic acid; reduced thioredoxin; Succinic acid; Sulfate; Sulfite; Taurine; Thiocyanate; Thiosulfate; Betaine aldehyde

Reactions among these elements
1. 2-Aminoacrylic acid => 2-iminopropanoate
2. 2-iminopropanoate + Water + Hydrogen Ion => Ammonium + Pyruvic acid
3. O-Acetylserine + Hydrogen sulfide => Hydrogen Ion + Acetic acid + L-Cysteine; enzyme: cysteine synthase
4. O-Acetylserine => Hydrogen Ion + Acetic acid + L-Cysteine; enzyme: cysteine synthase
5. Adenosine triphosphate + Adenosine phosphosulfate => Adenosine diphosphate + Phosphoadenosine phosphosulfate; enzyme: Adenylyl-sulfate kinase